Organism: Rattus norvegicus (translated from human by orthology)
Evidence: text mining, prediction, high-throughput screens or automatic expansion of pathway diagrams; not curated as such by hand

Text-mined or predicted regulation:
- Transcription factors without a cited paper, each regulates transcription of [this gene product]: A0A8I5ZMQ8, Egr1, Esr1, Ets1, Foxa1, Gata2, Gata3, Hnf4a, Mitf, Prdm14, Spi1, Tal1, Tfap2c [PAZAR, DoRothEA confidence D]; Setdb1 [ENCODE-proximal]

Target: A6IIL7
Identifier: A6IIL7